# Pyruvate metabolism - Chlamydia buteonis
KEGG pathway cbue00620
Organism: Chlamydia buteonis (Prokaryotes > Bacteria > Chlamydiota > Chlamydia)
Projected from a reference pathway through KEGG orthologs, so not all of it need apply to this organism.
Class: Metabolism > Carbohydrate metabolism

## Pyruvate oxidation, pyruvate => acetyl-CoA (module M00307, complete in this genome)
(1) Pyruvate + Thiamin diphosphate => 2-(alpha-Hydroxyethyl)thiamine diphosphate. Pyruvate + Thiamin diphosphate <=> 2-(alpha-Hydroxyethyl)thiamine diphosphate + CO2 (R00014, EC 1.2.4.1). Catalysed by pyruvate dehydrogenase E1 component subunit alpha: pdhA (HBN95_03115); pyruvate dehydrogenase E1 component subunit beta: HBN95_03120.
(2) 2-(alpha-Hydroxyethyl)thiamine diphosphate + Enzyme N6-(lipoyl)lysine <=> [Dihydrolipoyllysine-residue acetyltransferase] S-acetyldihydrolipoyllysine + Thiamin diphosphate (R03270, EC 1.2.4.1). Catalysed by pyruvate dehydrogenase E1 component subunit alpha: pdhA; pyruvate dehydrogenase E1 component subunit beta: HBN95_03120.
(3) [Dihydrolipoyllysine-residue acetyltransferase] S-acetyldihydrolipoyllysine <=> Acetyl-CoA + Enzyme N6-(dihydrolipoyl)lysine. Acetyl-CoA + Enzyme N6-(dihydrolipoyl)lysine <=> CoA + [Dihydrolipoyllysine-residue acetyltransferase] S-acetyldihydrolipoyllysine (R02569, EC 2.3.1.12). Catalysed by pyruvate dehydrogenase E2 component (dihydrolipoyllysine-residue acetyltransferase): HBN95_03125.
- Alternative to steps 1-3: Pyruvate => Acetyl-CoA. Pyruvate + CoA + NAD+ <=> Acetyl-CoA + CO2 + NADH + H+ (R00209, EC 1.2.1.104). Catalysed by pyruvate dehydrogenase E1 component subunit alpha: pdhA; pyruvate dehydrogenase E1 component subunit beta: HBN95_03120; dihydrolipoyl dehydrogenase: lpdA (HBN95_00880); pyruvate dehydrogenase E2 component (dihydrolipoyllysine-residue acetyltransferase): HBN95_03125.
(4) Enzyme N6-(dihydrolipoyl)lysine <=> Enzyme N6-(lipoyl)lysine. Enzyme N6-(dihydrolipoyl)lysine + NAD+ <=> Enzyme N6-(lipoyl)lysine + NADH + H+ (R07618, EC 1.8.1.4). Catalysed by dihydrolipoyl dehydrogenase: lpdA.

## Further reactions
- Oxaloacetate <=> (S)-Malate. (S)-Malate + NAD+ <=> Oxaloacetate + NADH + H+ (R00342, EC 1.1.1.37). Catalysed by malate dehydrogenase: HBN95_01895.
- Phosphoenolpyruvate => Pyruvate. ATP + Pyruvate <=> ADP + Phosphoenolpyruvate (R00200, EC 2.7.1.40). Catalysed by pyruvate kinase: pyk (HBN95_02190).
- Acetyl-CoA => Malonyl-CoA. ATP + Acetyl-CoA + HCO3- <=> ADP + Orthophosphate + Malonyl-CoA (R00742, EC 6.4.1.2). Catalysed by acetyl-CoA carboxylase, biotin carboxylase subunit: accC (HBN95_02730); acetyl-CoA carboxylase carboxyl transferase subunit alpha: HBN95_03610; acetyl-CoA carboxylase carboxyl transferase subunit beta: HBN95_03775; acetyl-CoA carboxylase biotin carboxyl carrier protein: accB (HBN95_02735).
- Phosphoenolpyruvate => Pyruvate. Nucleoside triphosphate + Pyruvate <=> NDP + Phosphoenolpyruvate (R02320, EC 2.7.1.40). Catalysed by pyruvate kinase: pyk.
- Oxaloacetate <=> Phosphoenolpyruvate. GTP + Oxaloacetate <=> GDP + Phosphoenolpyruvate + CO2 (R00431, EC 4.1.1.32). Catalysed by phosphoenolpyruvate carboxykinase (GTP): HBN95_00970.
- Oxaloacetate <=> Phosphoenolpyruvate. ITP + Oxaloacetate <=> IDP + Phosphoenolpyruvate + CO2 (R00726, EC 4.1.1.32). Catalysed by phosphoenolpyruvate carboxykinase (GTP): HBN95_00970.
- (S)-Malate <=> Fumarate. (S)-Malate <=> Fumarate + H2O (R01082, EC 4.2.1.2). Catalysed by fumarate hydratase, class II: fumC (HBN95_01820).

## Modules complete in this genome
- Pyruvate oxidation, pyruvate => acetyl-CoA (M00307)
